Disease: oocyte/zygote/embryo maturation arrest 20
Species: Mus musculus
Database: Rat Genome Database disease ontology annotations
Description: An oocyte/zygote/embryo maturation arrest that is characterized by early embryonic arrest with fragmentation and that has material basis in homozygous or compound heterozygous mutation in the MOS gene on chromosome 8q12.1.
Identifier: DOID:0061322
Synonyms: OZEMA20
Parent terms: is a autosomal recessive disease; is a oocyte/zygote/embryo maturation arrest; is a Female Infertility
Evidence codes: ISO sequence orthology

Genes annotated directly (1):
- Mos (Mos proto-oncogene, serine/threonine kinase): ISO from OMIM; ISO from ClinVar PMID:25741868
